L-ascorbate biosynthesis via UDP-alpha-D-glucuronate pathway in Elysia chlorotica

Class: Cofactor biosynthesis. Proteins placed by automatic annotation (unreviewed entries).

Sub-pathway: L-ascorbate from UDP-alpha-D-glucuronate
Step 4 of 4: L-gulonolactone oxidase (EC 1.1.3.8). Genes: EGW08_007908 (A0A433TRX8)
  L-gulono-1,4-lactone + O2 = L-ascorbate + H2O2 + H(+) [RHEA:32363]
